A KEGG organism pathway
Organism: Oceanicola sp. D3 (Prokaryotes > Bacteria > Alphaproteobacteria > Oceanicola)
Derived from the reference map by orthology, which does not show that the pathway is active here.
Only part of this genome's gene assignments is listed here.

Genes:
  FHY55_03165: SDR family oxidoreductase [K00076; EC 1.1.1.159]

The pathway described above: Secondary bile acid biosynthesis - Oceanicola sp. D3
KEGG pathway ocd00121
Class: Metabolism > Lipid metabolism

The secondary bile acids are derived from the primary bile acids by the enzymatic action of intestinal bacteria through the process of deconjugation and dehydroxylation. The secondary bile acids in humans include deoxycholic acid and lithocholic acid, formed from the 7alpha-dehydroxylation of cholic acid and chenodeoxycholic acid, respectively.
